One subsystem of BMID000000141998_fly (Mouse-GEM), a genome-scale metabolic model of Drosophila melanogaster: 19 reactions and 10 genes.
The model file names no subsystems; reactions are grouped by the subsystem or pathway that their identifiers have in BiGG, VMH, KEGG or MetaCyc, so a group may be only a fragment of its pathway.

1. 1 H(+) + 1 4-hydroxybenzoate + 1 phosphate = 1 CO(2) + 1 H2O + 1 phenol-phosphate, EC 6.4.1.-
   H(+) + phosphate + 4-hydroxybenzoate <-> H2O + CO(2) + phenol-phosphate  (intracellular)
   Note: KEGG: R05603
METACYC: PHENYLPCARB-RXN
MXNREF: MNXR59892
SEED: rxn03882

2. 1 H(+) + 1 gallate = 1 CO(2) + 1 pyrogallol, EC 4.1.1.59
   H(+) + gallate <-> CO(2) + pyrogallol  (intracellular)
   Note: BRENDA: BR319
KEGG: R03247
METACYC: GALLATE-DECARBOXYLASE-RXN
MXNREF: MNXR7057
RHEA: 12749, 12750, 12751, 12752
SEED: rxn02324

3. 1 pyrogallol + 1 1,2,3,5-tetrahydroxybenzene = 1 phloroglucinol + 1 1,2,3,5-tetrahydroxybenzene, EC 1.97.1.2
   pyrogallol <-> 1,2,3,5-tetrahydroxybenzene + phloroglucinol  (intracellular)
   Note: BRENDA: BR40344
KEGG: R04297
METACYC: 1.97.1.2-RXN
MXNREF: MNXR7438

4. 1 H(+) + 1 phloroglucinol + 1 NADPH = 1 Dihydrophloroglucinol + 1 NADP(+), EC 1.3.1.57
   H(+) + NADPH + phloroglucinol <-> NADP(+) + Dihydrophloroglucinol  (intracellular)
   Note: BRENDA: BR29437, BS370003
KEGG: R05308
METACYC: R5-RXN
MXNREF: MNXR56606
RHEA: 10080, 10081, 10082, 10083
SEED: rxn03619

5. 1 H2O + 1 Dihydrophloroglucinol = 1 H(+) + 1 3-hydroxy-5-oxohexanoate, EC 3.7.1.-
   H2O + Dihydrophloroglucinol <-> H(+) + 3-hydroxy-5-oxohexanoate  (intracellular)
   Note: KEGG: R07831
METACYC: R6-RXN
MXNREF: MNXR60526
SEED: rxn07622

6. 1 acetate + 1 3-hydroxy-5- oxohexanoyl-CoA = 1 acetyl-CoA(4-) + 1 3-hydroxy-5-oxohexanoate, EC 2.8.3.-, 2.8.3.8
   acetate + 3-hydroxy-5- oxohexanoyl-CoA <-> acetyl-CoA(4-) + 3-hydroxy-5-oxohexanoate  (intracellular)
   Note: KEGG: R07832
METACYC: R8-RXN
MXNREF: MNXR60527
SEED: rxn07623

7. 1 CoA + 1 3-hydroxy-5- oxohexanoyl-CoA = 1 acetyl-CoA(4-) + 1 (S)-3-hydroxybutanoyl-CoA(4-), EC 2.3.1.-
   CoA + 3-hydroxy-5- oxohexanoyl-CoA <-> acetyl-CoA(4-) + (S)-3-hydroxybutanoyl-CoA(4-)  (intracellular)
   Note: KEGG: R07833
METACYC: R7-RXN
MXNREF: MNXR60528
SEED: rxn07624

8. 3 H(+) + 1 anthranilate + 1 dioxygen + 1 NADPH = 1 CO(2) + 1 NH4(+) + 1 catechol + 1 NADP(+), EC 1.14.12.1
   3 H(+) + NADPH + dioxygen + anthranilate <-> NADP(+) + CO(2) + NH4(+) + catechol  (intracellular)
   Note: BIOPATH: RXN00802
BRENDA: BR40446, BR40446_WOP
KEGG: R00825
METACYC: 1.14.12.1-RXN
MXNREF: MNXR5836
RHEA: 11072, 11073, 11074, 11075

9. 1 H(+) + 1 phenylglyoxylate = 1 CO(2) + 1 benzaldehyde, EC 4.1.1.7
   H(+) + phenylglyoxylate <-> CO(2) + benzaldehyde  (intracellular)
   Note: BRENDA: BR331
KEGG: R01764
METACYC: BENZOYLFORMATE-DECARBOXYLASE-RXN
MXNREF: MNXR7078
RHEA: 23368, 23369, 23370, 23371
SEED: rxn01294
UPA: UCR01764, UER00854

10. 1 H(+) + 1 4-hydroxyphenylglyoxylate = 1 CO(2) + 1 4-hydroxybenzaldehyde, EC 4.1.1.7
   H(+) + 4-hydroxyphenylglyoxylate <-> CO(2) + 4-hydroxybenzaldehyde  (intracellular)
   Note: KEGG: R02672
METACYC: HYDROXYBENZOYLFORMATE-DECARBOXYLASE-RXN
MXNREF: MNXR15111
SEED: rxn01933

11. 2 H(+) + 1 anthraniloyl-CoA(4-) = 1 NH4(+) + 1 benzoyl-CoA, EC 1.4.-.-
   2 H(+) + anthraniloyl-CoA(4-) <-> NH4(+) + benzoyl-CoA  (intracellular)
   Note: KEGG: R05585
METACYC: AMBENCOATHAUERA-RXN
MXNREF: MNXR16212
SEED: rxn03865

12. 1 diphosphate(3-) + 1 anthraniloyl-CoA(4-) + 1 AMP = 1 CoA + 1 anthranilate + 1 ATP, EC 6.2.1.32
   diphosphate(3-) + AMP + anthraniloyl-CoA(4-) <-> CoA + ATP + anthranilate  (intracellular)
   Note: BRENDA: BR48384
KEGG: R00982
METACYC: AMINOBENZCOALIG-RXN
MXNREF: MNXR8589
RHEA: 10828, 10829, 10830, 10831
SEED: rxn00723

13. 1 (S)-4-hydroxymandelate + 1 an oxidized electron acceptor = 1 4-hydroxyphenylglyoxylate + 1 AH2, EC 1.1.99.31
   an oxidized electron acceptor + (S)-4-hydroxymandelate <-> AH2 + 4-hydroxyphenylglyoxylate  (intracellular)
   Note: KEGG: R04160
METACYC: 4-HYDROXYMANDELATE-OXY-RXN
MXNREF: MNXR59610

14. 1 H2O + 1 paraoxon = 2 H(+) + 1 diethylphosphate + 1 4-nitrophenolate, EC 3.1.8.1
   H2O + paraoxon -> 2 H(+) + diethylphosphate + 4-nitrophenolate  (intracellular)
   Genes: MetaCyc_FBGN0037683_MONOMER_i
   Note: KEGG: R05548
METACYC: RXN-8746
MXNREF: MNXR59877
SEED: rxn03837

15. 1 H2O + 1 diethylthiophosphate = 1 H(+) + 1 diethylphosphate + 1 hydrogen sulfide
   H2O + diethylthiophosphate <-> H(+) + hydrogen sulfide + diethylphosphate  (intracellular)
   Note: KEGG: R05486
METACYC: PHOSPHO-DETHIO-RXN
MXNREF: MNXR36186
SEED: rxn03782

16. 1 H2O + 1 parathion = 2 H(+) + 1 diethylthiophosphate + 1 4-nitrophenolate, EC 3.1.8.1
   H2O + parathion <-> 2 H(+) + 4-nitrophenolate + diethylthiophosphate  (intracellular)
   Genes: MetaCyc_FBGN0037683_MONOMER_i
   Note: KEGG: R05421
METACYC: ARYLDIALKYL-PHOSPHATASE-RXN
MXNREF: MNXR16090
SEED: rxn03721

17. 1 H2O + 1 4-nitrophenyl phosphate = 1 H(+) + 1 4-nitrophenolate + 1 phosphate, EC 3.1.3.1, 3.1.3.2, 3.1.3.41
   H2O + 4-nitrophenyl phosphate <-> H(+) + phosphate + 4-nitrophenolate  (intracellular)
   Genes: MetaCyc_FBGN0024995_MONOMER_i or MetaCyc_FBGN0030347_MONOMER_i or MetaCyc_FBGN0030348_MONOMER_i or MetaCyc_FBGN0036759_MONOMER_i or MetaCyc_FBGN0036760_MONOMER_i or MetaCyc_FBGN0052487_MONOMER_i or MetaCyc_FBGN0052488_MONOMER_i or MetaCyc_FBGN0034713_MONOMER_i or MetaCyc_FBGN0032032_MONOMER_i
   Note: BRENDA: BR11742
KEGG: R03024
METACYC: 4-NITROPHENYLPHOSPHATASE-RXN
MXNREF: MNXR6332
RHEA: 21664, 21665, 21666, 21667
SEED: rxn02166

18. 1 (S)-mandelate = 1 (R)-mandelate, EC 5.1.2.2
   (S)-mandelate <-> (R)-mandelate  (intracellular)
   Note: BRENDA: BR29120
KEGG: R03791
METACYC: MANDELATE-RACEMASE-RXN
MXNREF: MNXR6778
RHEA: 13945, 13946, 13947, 13948
SEED: rxn02688
UPA: UCR03791, UER00852

19. rxn03781
   H2O + amino-parathion: C10H16NO3PS -> diethylthiophosphate + 4-aminophenol  (intracellular)
   Genes: MetaCyc_FBGN0037683_MONOMER_i

Genes: MetaCyc_FBGN0037683_MONOMER_i, MetaCyc_FBGN0024995_MONOMER_i, MetaCyc_FBGN0030347_MONOMER_i, MetaCyc_FBGN0030348_MONOMER_i, MetaCyc_FBGN0036759_MONOMER_i, MetaCyc_FBGN0036760_MONOMER_i, MetaCyc_FBGN0052487_MONOMER_i, MetaCyc_FBGN0052488_MONOMER_i, MetaCyc_FBGN0034713_MONOMER_i, MetaCyc_FBGN0032032_MONOMER_i

Subsystem: Aminobenzoate degradation